Cell cycle organisation > cell cycle control > regulation > MuvB/DREAM regulatory complexes > component ALY
Malus domestica, MapMan bin assignment (PLAZA 5.0)

Identifier: 13.1.2.1.1
Parent bin: Cell cycle organisation > cell cycle control > regulation > MuvB/DREAM regulatory complexes

Genes assigned to this bin (4):
- MD04G1203700
- MD12G1217500
- MD13G1170900
- MD16G1172600
